Pathway: O-Antigen nucleotide sugar biosynthesis - Dickeya fangzhongdai DSM 101947
KEGG pathway dfn00541
Organism: Dickeya fangzhongdai DSM 101947 (Prokaryotes > Bacteria > Enterobacteria > Dickeya)
The steps and any description are KEGG's general ones. This genome's genes are matched to them by orthology.
Class: Metabolism > Glycan biosynthesis and metabolism

[Und-P-alpha-L-Ara4N biosynthesis, UDP-Glc => UDP-L-Ara4FN => Und-P-alpha-L-Ara4N (module M00761, complete in this genome)]
(1) UDP-glucose => UDP-glucuronate. UDP-glucose + H2O + 2 NAD+ <=> UDP-glucuronate + 2 NADH + 2 H+ (R00286, EC 1.1.1.22). Catalysed by UDPglucose 6-dehydrogenase: CVE23_07220.
(2) UDP-glucuronate => UDP-L-Ara4O. UDP-glucuronate + NAD+ <=> UDP-L-Ara4O + CO2 + NADH + H+ (R07658, EC 1.1.1.305). Catalysed by UDP-4-amino-4-deoxy-L-arabinose formyltransferase / UDP-glucuronic acid dehydrogenase (UDP-4-keto-hexauronic acid decarboxylating): CVE23_22445.
(3) UDP-L-Ara4O => UDP-L-Ara4N. UDP-L-Ara4O + L-Glutamate <=> UDP-L-Ara4N + 2-Oxoglutarate (R07659, EC 2.6.1.87). Catalysed by UDP-4-amino-4-deoxy-L-arabinose-oxoglutarate aminotransferase: CVE23_22435.
(4) UDP-L-Ara4N => UDP-L-Ara4FN. 10-Formyltetrahydrofolate + UDP-L-Ara4N <=> Tetrahydrofolate + UDP-L-Ara4FN (R07660, EC 2.1.2.13). Catalysed by UDP-4-amino-4-deoxy-L-arabinose formyltransferase / UDP-glucuronic acid dehydrogenase (UDP-4-keto-hexauronic acid decarboxylating): CVE23_22445.
(5) UDP-L-Ara4FN => Undecaprenyl phosphate alpha-L-Ara4FN. UDP-L-Ara4FN + di-trans,poly-cis-Undecaprenyl phosphate <=> Undecaprenyl phosphate alpha-L-Ara4FN + UDP (R07661, EC 2.4.2.53). Catalysed by undecaprenyl-phosphate 4-deoxy-4-formamido-L-arabinose transferase: CVE23_22440.
(6) Undecaprenyl phosphate alpha-L-Ara4FN => Undecaprenyl phosphate alpha-L-Ara4N. Undecaprenyl phosphate alpha-L-Ara4FN + H2O <=> Undecaprenyl phosphate alpha-L-Ara4N + Formate (R07662, EC 3.5.1.-). Catalysed by undecaprenyl phosphate-alpha-L-ara4FN deformylase: CVE23_22450.

[ADP-LDmanHep biosynthesis, sedoheptulose-7P => ADP-LDmanHep (module M00064, complete in this genome)]
(1) Sedoheptulose 7-phosphate <=> D-glycero-beta-D-manno-Heptose 7-phosphate (R05645, EC 5.3.1.28). Catalysed by D-sedoheptulose 7-phosphate isomerase: gmhA (CVE23_17340).
(2) D-glycero-beta-D-manno-Heptose 7-phosphate => D-glycero-beta-D-manno-Heptose 1,7-bisphosphate. ATP + D-glycero-beta-D-manno-Heptose 7-phosphate <=> ADP + D-glycero-beta-D-manno-Heptose 1,7-bisphosphate (R05646, EC 2.7.1.167). Catalysed by D-beta-D-heptose 7-phosphate kinase / D-beta-D-heptose 1-phosphate adenosyltransferase: CVE23_17840.
(3) D-glycero-beta-D-manno-Heptose 1,7-bisphosphate => D-glycero-beta-D-manno-Heptose 1-phosphate. D-glycero-beta-D-manno-Heptose 1,7-bisphosphate + H2O <=> D-glycero-beta-D-manno-Heptose 1-phosphate + Orthophosphate (R05647, EC 3.1.3.82). Catalysed by D-glycero-D-manno-heptose 1,7-bisphosphate phosphatase: CVE23_17590.
(4) D-glycero-beta-D-manno-Heptose 1-phosphate => ADP-D-glycero-beta-D-manno-heptose. ATP + D-glycero-beta-D-manno-Heptose 1-phosphate <=> Diphosphate + ADP-D-glycero-beta-D-manno-heptose (R05644, EC 2.7.7.70). Catalysed by D-beta-D-heptose 7-phosphate kinase / D-beta-D-heptose 1-phosphate adenosyltransferase: CVE23_17840.
(5) ADP-D-glycero-beta-D-manno-heptose <=> ADP-L-glycero-beta-D-manno-heptose (R05176, EC 5.1.3.20). Catalysed by ADP-L-glycero-D-manno-heptose 6-epimerase: CVE23_00875.

[CMP-KDO biosynthesis, ribulose-5P => CMP-KDO (module M00063, complete in this genome)]
(1) D-Ribulose 5-phosphate <=> D-Arabinose 5-phosphate. D-Arabinose 5-phosphate <=> D-Ribulose 5-phosphate (R01530, EC 5.3.1.13). Catalysed by arabinose-5-phosphate isomerase: CVE23_01600.
(2) D-Arabinose 5-phosphate => 3-Deoxy-D-manno-octulosonate 8-phosphate. 3-Deoxy-D-manno-octulosonate 8-phosphate + Orthophosphate <=> Phosphoenolpyruvate + D-Arabinose 5-phosphate + H2O (R03254, EC 2.5.1.55). Catalysed by 2-dehydro-3-deoxyphosphooctonate aldolase (KDO 8-P synthase): CVE23_11500.
(3) 3-Deoxy-D-manno-octulosonate 8-phosphate => 3-Deoxy-D-manno-octulosonate. 3-Deoxy-D-manno-octulosonate 8-phosphate + H2O <=> 3-Deoxy-D-manno-octulosonate + Orthophosphate (R03350, EC 3.1.3.45). Catalysed by 3-deoxy-D-manno-octulosonate 8-phosphate phosphatase (KDO 8-P phosphatase): CVE23_01595.
(4) 3-Deoxy-D-manno-octulosonate => CMP-3-deoxy-D-manno-octulosonate. CTP + 3-Deoxy-D-manno-octulosonate <=> Diphosphate + CMP-3-deoxy-D-manno-octulosonate (R03351, EC 2.7.7.38). Catalysed by 3-deoxy-manno-octulosonate cytidylyltransferase (CMP-KDO synthetase): CVE23_10255.

[dTDP-L-Rha biosynthesis, Glc-1P => dTDP-L-Rha (module M00793, complete in this genome)]
(1) D-Glucose 1-phosphate => dTDP-glucose. dTTP + D-Glucose 1-phosphate <=> Diphosphate + dTDP-glucose (R02328, EC 2.7.7.24). Catalysed by glucose-1-phosphate thymidylyltransferase: rfbA (CVE23_07175).
(2) dTDP-glucose => dTDP-4-oxo-6-deoxy-D-glucose. dTDP-glucose <=> dTDP-4-oxo-6-deoxy-D-glucose + H2O (R06513, EC 4.2.1.46). Catalysed by dTDP-glucose 4,6-dehydratase: CVE23_07170.
(3) dTDP-4-oxo-6-deoxy-D-glucose <=> dTDP-4-dehydro-beta-L-rhamnose (R06514, EC 5.1.3.13). Catalysed by dTDP-4-dehydrorhamnose 3,5-epimerase: rfbC (CVE23_07180).
(4) dTDP-4-dehydro-beta-L-rhamnose => dTDP-L-rhamnose. dTDP-L-rhamnose + NADP+ <=> dTDP-4-dehydro-beta-L-rhamnose + NADPH + H+ (R02777, EC 1.1.1.133). Catalysed by dTDP-4-dehydrorhamnose reductase: rfbD (CVE23_07185).

[dTDP-D-Fuc4NAc biosynthesis, Glc-1P => dTDP-D-Fuc4NAc (module M01025, complete in this genome)]
(1) D-Glucose 1-phosphate => dTDP-glucose. Reaction R02328 (rfbA), as in step 1 of module M00793.
(2) dTDP-glucose => dTDP-4-oxo-6-deoxy-D-glucose. Reaction R06513 (CVE23_07170), as in step 2 of module M00793.
(3) dTDP-4-oxo-6-deoxy-D-glucose => dTDP-4-amino-4,6-dideoxy-D-galactose. dTDP-4-amino-4,6-dideoxy-D-galactose + 2-Oxoglutarate <=> dTDP-4-oxo-6-deoxy-D-glucose + L-Glutamate (R04438, EC 2.6.1.59). Catalysed by dTDP-4-amino-4,6-dideoxygalactose transaminase: CVE23_20995.
(4) dTDP-4-amino-4,6-dideoxy-D-galactose => dTDP-4-acetamido-4,6-dideoxy-alpha-D-galactose. Acetyl-CoA + dTDP-4-amino-4,6-dideoxy-D-galactose <=> CoA + dTDP-4-acetamido-4,6-dideoxy-alpha-D-galactose (R10142, EC 2.3.1.210). Catalysed by dTDP-4-amino-4,6-dideoxy-D-galactose acyltransferase: CVE23_21000.

[UDP-QuiNAc biosynthesis, UDP-GlcNAc => UDP-QuiNAc (module M01009, complete in this genome)]
(1) UDP-N-acetyl-alpha-D-glucosamine => UDP-2-acetamido-4-dehydro-2,6-dideoxyglucose. UDP-N-acetyl-alpha-D-glucosamine <=> UDP-2-acetamido-4-dehydro-2,6-dideoxyglucose + H2O (R10266, EC 4.2.1.135). Catalysed by UDP-N-acetylglucosamine 4,6-dehydratase: CVE23_03935.
(2) UDP-2-acetamido-4-dehydro-2,6-dideoxyglucose => UDP-2-acetamido-2,6-dideoxy-alpha-D-glucose. UDP-2-acetamido-4-dehydro-2,6-dideoxyglucose + NADPH + H+ <=> UDP-2-acetamido-2,6-dideoxy-alpha-D-glucose + NADP+ (R12556, EC 1.1.1.426). Catalysed by UDP-N-acetyl-alpha-D-quinovosamine dehydrogenase: CVE23_03940. Alternatively: UDP-2-acetamido-4-dehydro-2,6-dideoxyglucose + NADH + H+ <=> UDP-2-acetamido-2,6-dideoxy-alpha-D-glucose + NAD+ (R12760, EC 1.1.1.426). Catalysed by UDP-N-acetyl-alpha-D-quinovosamine dehydrogenase: CVE23_03940.

[GDP-L-Fuc biosynthesis, GDP-Man => GDP-L-Fuc (module M01016, complete in this genome)]
(1) GDP-mannose => GDP-4-dehydro-6-deoxy-D-mannose. GDP-mannose <=> GDP-4-dehydro-6-deoxy-D-mannose + H2O (R00888, EC 4.2.1.47). Catalysed by GDPmannose 4,6-dehydratase: gmd (CVE23_19520).
(2) GDP-4-dehydro-6-deoxy-D-mannose => GDP-L-fucose. GDP-L-fucose + NADP+ <=> GDP-4-dehydro-6-deoxy-D-mannose + NADPH + H+ (R05692, EC 1.1.1.271). Catalysed by GDP-L-fucose synthase: CVE23_19535.

[UDP-ManNAcA biosynthesis, UDP-GlcNAc => UDP-ManNAcA (module M01014, complete in this genome)]
(1) UDP-N-acetyl-alpha-D-glucosamine <=> UDP-N-acetyl-D-mannosamine (R00420, EC 5.1.3.14). Catalysed by UDP-N-acetylglucosamine 2-epimerase (non-hydrolysing): CVE23_21010.
(2) UDP-N-acetyl-D-mannosamine => UDP-N-acetyl-D-mannosaminouronate. UDP-N-acetyl-D-mannosamine + 2 NAD+ + H2O <=> UDP-N-acetyl-D-mannosaminouronate + 2 NADH + 2 H+ (R03317, EC 1.1.1.336). Catalysed by UDP-N-acetyl-D-mannosaminuronic acid dehydrogenase: CVE23_21005.

[GDP-DDmanHep biosynthesis, sedoheptulose-7P => GDP-DDmanHep (module M01028, partly present)]
(1) Sedoheptulose 7-phosphate <=> D-glycero-alpha-D-manno-Heptose 7-phosphate (R09769, EC 5.3.1.28). Catalysed by D-sedoheptulose 7-phosphate isomerase: gmhA.
(2) D-glycero-alpha-D-manno-Heptose 7-phosphate => D-glycero-alpha-D-manno-Heptose 1,7-bisphosphate. Reaction R09770. No gene is listed for this step.
(3) D-glycero-alpha-D-manno-Heptose 1,7-bisphosphate => D-glycero-alpha-D-manno-Heptose 1-phosphate. D-glycero-alpha-D-manno-Heptose 1,7-bisphosphate + H2O <=> D-glycero-alpha-D-manno-Heptose 1-phosphate + Orthophosphate (R09771, EC 3.1.3.83). Catalysed by D-glycero-D-manno-heptose 1,7-bisphosphate phosphatase: CVE23_17590.
(4) D-glycero-alpha-D-manno-Heptose 1-phosphate => GDP-D-glycero-alpha-D-manno-heptose. Reaction R09772. No gene is listed for this step.

[Further reactions]
* D-Mannose 1-phosphate <=> GDP-mannose. GTP + D-Mannose 1-phosphate <=> Diphosphate + GDP-mannose (R00885, EC 2.7.7.13). Catalysed by mannose-1-phosphate guanylyltransferase: CVE23_07205, CVE23_19510.
* D-Glucose 1-phosphate <=> UDP-glucose. UTP + D-Glucose 1-phosphate <=> Diphosphate + UDP-glucose (R00289, EC 2.7.7.9). Catalysed by UTP--glucose-1-phosphate uridylyltransferase: CVE23_07225, galU (CVE23_10890).
* N-Acetyl-alpha-D-glucosamine 1-phosphate => UDP-N-acetyl-alpha-D-glucosamine. UTP + N-Acetyl-alpha-D-glucosamine 1-phosphate <=> Diphosphate + UDP-N-acetyl-alpha-D-glucosamine (R00416, EC 2.7.7.23). Catalysed by bifunctional UDP-N-acetylglucosamine pyrophosphorylase / glucosamine-1-phosphate N-acetyltransferase: glmU (CVE23_22320).

[Modules complete in this genome]
* CMP-KDO biosynthesis, ribulose-5P => CMP-KDO (M00063)
* ADP-LDmanHep biosynthesis, sedoheptulose-7P => ADP-LDmanHep (M00064)
* Und-P-alpha-L-Ara4N biosynthesis, UDP-Glc => UDP-L-Ara4FN => Und-P-alpha-L-Ara4N (M00761)
* dTDP-L-Rha biosynthesis, Glc-1P => dTDP-L-Rha (M00793)
* GDP-L-Fuc biosynthesis, GDP-Man => GDP-L-Fuc (M01016)
* UDP-QuiNAc biosynthesis, UDP-GlcNAc => UDP-QuiNAc (M01009)
* UDP-ManNAcA biosynthesis, UDP-GlcNAc => UDP-ManNAcA (M01014)
* dTDP-D-Fuc4NAc biosynthesis, Glc-1P => dTDP-D-Fuc4NAc (M01025)
